Cell cycle organisation > cytokinesis > cell-plate formation > SNARE cell-plate vesicle fusion complex > Qc-SNARE component SYP71
Oryza sativa ssp. japonica, MapMan bin assignment (PLAZA 5.0)

Identifier: 13.4.2.3.3
Parent bin: Cell cycle organisation > cytokinesis > cell-plate formation > SNARE cell-plate vesicle fusion complex

Genes assigned to this bin (3):
- LOC4324146 (probable histone chaperone ASF1A)
- LOC4339549 (syntaxin-71)
- LOC4346842 (syntaxin-72)
